MapMan bin: Coenzyme metabolism > tetrahydrofolate metabolism > tetrahydrofolate (THF) interconversions > 10-formyl-THF synthetase
Species: Solanum lycopersicum
Database: MapMan bin assignment (MapMan store resource 539)
Identifier: 7.5.7.1
Parent bin: Coenzyme metabolism > tetrahydrofolate metabolism > tetrahydrofolate (THF) interconversions

Genes assigned to this bin (1):
- LOC101265950 (formate--tetrahydrofolate ligase)
